A KEGG organism pathway
Organism: Achromobacter insolitus (Prokaryotes > Bacteria > Betaproteobacteria > Achromobacter)
Projected from a reference pathway through KEGG orthologs, so not all of it need apply to this organism.

Reactions:
  E-Phenylitaconyl-CoA => (2S)-[(R)-Hydroxy(phenyl)methyl]succinyl-CoA. E-Phenylitaconyl-CoA + H2O <=> (2S)-[(R)-Hydroxy(phenyl)methyl]succinyl-CoA (R05599, EC 4.2.1.180). Catalysed by (E)-benzylidenesuccinyl-CoA hydratase: BUW96_15820.
  4-Cresol => 4-Hydroxybenzaldehyde. 4-Cresol + 4 Oxidized azurin + H2O <=> 4-Hydroxybenzaldehyde + 4 Reduced azurin + 4 H+ (R02675, EC 1.17.9.1). Catalysed by 4-cresol dehydrogenase (hydroxylating) flavoprotein subunit: BUW96_16125.
  4-Methylcatechol => 3-Methyl-cis,cis-hexadienedioate. 4-Methylcatechol + Oxygen <=> 3-Methyl-cis,cis-hexadienedioate (R05299, EC 1.13.11.1). Catalysed by catechol 1,2-dioxygenase: BUW96_17375.
  3-Methyl-cis,cis-hexadienedioate => 4-Methylmuconolactone. 4-Methylmuconolactone <=> 3-Methyl-cis,cis-hexadienedioate (R05300, EC 5.5.1.1). Catalysed by muconate cycloisomerase: BUW96_17380.
  3-Methyl-cis,cis-hexadienedioate <=> 3-Methylmuconolactone (R09229, EC 5.5.1.1). Catalysed by muconate cycloisomerase: BUW96_17380.
  3-Chloro-2-methyldienelactone => 3-Chloro-2-methylmaleylacetate. 3-Chloro-2-methyldienelactone + H2O <=> 3-Chloro-2-methylmaleylacetate (R09220, EC 3.1.1.45). Catalysed by carboxymethylenebutenolidase: BUW96_14640, BUW96_22880, BUW96_17330.
  2-Chloro-5-methyl-cis-dienelactone => 2-Chloro-5-methylmaleylacetate. 2-Chloro-5-methyl-cis-dienelactone + H2O <=> 2-Chloro-5-methylmaleylacetate (R09222, EC 3.1.1.45). Catalysed by carboxymethylenebutenolidase: BUW96_14640, BUW96_22880, BUW96_17330.
  2-Chloro-5-methylmaleylacetate => 5-Methylmaleylacetate. 2-Chloro-5-methylmaleylacetate + NADH + H+ <=> 5-Methylmaleylacetate + NAD+ + Hydrochloric acid (R09223, EC 1.3.1.32). Catalysed by maleylacetate reductase: BUW96_09770.
  5-Methylmaleylacetate => 2-Methyl-3-oxoadipate. 5-Methylmaleylacetate + NADH + H+ <=> 2-Methyl-3-oxoadipate + NAD+ (R09224, EC 1.3.1.32). Catalysed by maleylacetate reductase: BUW96_09770.
  2,4-Dimethylphenol => 4-Hydroxy-3-methylbenzaldehyde. 2,4-Dimethylphenol + 4 Oxidized azurin + H2O <=> 4-Hydroxy-3-methylbenzaldehyde + 4 Reduced azurin + 4 H+ (R11194, EC 1.17.9.1). Catalysed by 4-cresol dehydrogenase (hydroxylating) flavoprotein subunit: BUW96_16125.

The pathway described above: Toluene degradation - Achromobacter insolitus
KEGG pathway ais00623
Class: Metabolism > Xenobiotics biodegradation and metabolism
